Coenzyme A biosynthesis in Halomonas icarae

Class: Cofactor biosynthesis. Proteins placed by automatic annotation (unreviewed entries).

Sub-pathway: CoA from (R)-pantothenate
Step 1 of 5: pantothenate kinase (EC 2.7.1.33). Genes: coaX (GRB80_14860, A0A7X4W2Y9)
  (R)-pantothenate + ATP = (R)-4'-phosphopantothenate + ADP + H(+) [RHEA:16373]
Step 3 of 5: phosphopantothenoylcysteine decarboxylase (EC 4.1.1.36); phosphopantothenate--cysteine ligase (CTP) (EC 6.3.2.5). Genes: coaBC (GRB80_13555, A0A7X4W375)
  N-[(R)-4-phosphopantothenoyl]-L-cysteine + H(+) = (R)-4'-phosphopantetheine + CO2 [RHEA:16793]
  (R)-4'-phosphopantothenate + L-cysteine + CTP = N-[(R)-4-phosphopantothenoyl]-L-cysteine + CMP + diphosphate + H(+) [RHEA:19397]
Step 4 of 5: pantetheine-phosphate adenylyltransferase (EC 2.7.7.3). Genes: coaD (GRB80_13865, A0A7X4W0W5)
  (R)-4'-phosphopantetheine + ATP + H(+) = 3'-dephospho-CoA + diphosphate [RHEA:19801]
Step 5 of 5: dephospho-CoA kinase (EC 2.7.1.24). Genes: coaE (GRB80_05635, A0A7X4VXT6)
  3'-dephospho-CoA + ATP = ADP + CoA + H(+) [RHEA:18245]
